Riboflavin metabolism in Dyadobacter crusticola DSM 16708
Subsystem of EMBL GEMs Dyadobacter crusticola DSM 16708, a genome-scale metabolic model of Dyadobacter crusticola DSM 16708. It holds 3 reactions and 3 genes.
The model file names no subsystems; reactions are grouped by the subsystem or pathway that their identifiers have in BiGG, VMH, KEGG or MetaCyc, so a group may be only a fragment of its pathway.

reaction | equation | compartment | EC | gene rule | PMID
ACP1_FMN: ACP1 FMN | FMN + H2O => Phosphate + Riboflavin | cytosol | 3.1.3.2 | WP_031527042.1 | -
GTPCII: GTP cyclohydrolase II | GTP + 3 H2O => Formate + 2 H+ + Diphosphate + 2 5 Diamino 6 hydroxy 4 5 phosphoribosylamino pyrimidine | cytosol | - | WP_031529003.1 | -
DHPPDA: Diaminohydroxyphosphoribosylaminopyrimidine deaminase | H+ + H2O + 2 5 Diamino 6 hydroxy 4 5 phosphoribosylamino pyrimidine => 5-Amino-6-(5'-phosphoribosylamino)uracil + Ammonium | cytosol | - | WP_031528771.1 | -